Chromatin organisation > post-translational histone modification > PRC1 bifunctional histone ubiquitination and methylation reader complex > associated factors > methylation reader (SHL/EBS)
Chenopodium quinoa, MapMan bin assignment (PLAZA 5.0)

Identifier: 12.3.6.2.1
Parent bin: Chromatin organisation > post-translational histone modification > PRC1 bifunctional histone ubiquitination and methylation reader complex > associated factors

Genes assigned to this bin (4):
AUR62012756, AUR62021902, LOC110698423, LOC110705135
